Molybdopterin biosynthesis in Amycolatopsis methanolica 239

Class: Cofactor biosynthesis. Proteins placed by automatic annotation (unreviewed entries).

Member: molybdopterin molybdotransferase (EC 2.10.1.1). Genes: moeA (AMETH_6052, A0A076MYB8), moeA (AMETH_6426, A0A076N0Z4)
  adenylyl-molybdopterin + molybdate = Mo-molybdopterin + AMP + H(+) [RHEA:35047]
Member: GTP 3',8-cyclase (EC 4.1.99.22). Genes: moaA (AMETH_1114, A0A076MQI1), moaA (AMETH_6391, A0A076N0V4)
  GTP + AH2 + S-adenosyl-L-methionine = (8S)-3',8-cyclo-7,8-dihydroguanosine 5'-triphosphate + 5'-deoxyadenosine + L-methionine + A + H(+) [RHEA:49576]
Member: cyclic pyranopterin monophosphate synthase (EC 4.6.1.17). Genes: moaC (AMETH_6395, A0A076N8V2)
  (8S)-3',8-cyclo-7,8-dihydroguanosine 5'-triphosphate = cyclic pyranopterin phosphate + diphosphate [RHEA:49580]
Other members. Genes: moaB (AMETH_6394, A0A076N595)
